Organism: Eubacterium ramulus. Proteins placed by automatic annotation (unreviewed entries).

Sub-pathway: L-asparagine from L-aspartate (ammonia route)
Step 1 of 1: aspartate--ammonia ligase (EC 6.3.1.1). Genes: asnA (LG34_10705, A0A2V1JSF7)
  L-aspartate + NH4(+) + ATP = L-asparagine + AMP + diphosphate + H(+) [RHEA:11372]

Pathway: L-asparagine biosynthesis (amino-acid biosynthesis) in Eubacterium ramulus.
